Lanosterol biosynthesis in Galerina marginata CBS 339.88

Class: Terpene metabolism. Proteins placed by automatic annotation (unreviewed entries).

Sub-pathway: lanosterol from farnesyl diphosphate
Step 1 of 3: squalene synthase (EC 2.5.1.21). Genes: GALMADRAFT_241652 (A0A067TM99)
  2 (2E,6E)-farnesyl diphosphate + NADPH + H(+) = squalene + 2 diphosphate + NADP(+) [RHEA:32295]
  2 (2E,6E)-farnesyl diphosphate + NADH + H(+) = squalene + 2 diphosphate + NAD(+) [RHEA:32299]
Step 2 of 3: squalene monooxygenase (EC 1.14.14.17). Genes: GALMADRAFT_241584 (A0A067TCY6)
  squalene + reduced [NADPH--hemoprotein reductase] + O2 = (S)-2,3-epoxysqualene + oxidized [NADPH--hemoprotein reductase] + H2O + H(+) [RHEA:25282]
